L-arabinan degradation in Prevotella heparinolytica

Class: Glycan metabolism. Proteins placed by automatic annotation (unreviewed entries).

Other members. Genes: EII33_03450 (A0A3P2AAZ7)
